Pathway: Amoebiasis - Panthera pardus (leopard)
KEGG pathway ppad05146
Organism: Panthera pardus (leopard) (Eukaryotes > Animals > Mammals > Carnivora)
Derived from the reference map by orthology, which does not show that the pathway is active here.
Class: Human Diseases > Infectious disease: parasitic

Interactions and regulation (reference wiring, genes placed by orthology):
* HSPB1 indirectly inhibits NFKB1/RELA.
* GNAQ group (GNAQ, GNA11, GNA14, GNA15) indirectly activates PLCB3 group (PLCB3, PLCB2, PLCB4, PLCB1).
* PLCB3 group activates PRKCA/PRKCB/PRKCG via Diacylglycerol.
* GNAL/109253465 [GNAS]/109253466 [GNAS] indirectly activates ADCY1.
* IL1B activates IL1R1/IL1R2.
* IL1R1/IL1R2 indirectly activates NFKB1/RELA.
* The complex of CD14 + TLR2/TLR4 indirectly activates NFKB1/RELA.
* ITGB2/ITGAM activates PIK3R2 group (PIK3R2, PIK3R3, PIK3R1, PIK3CB, PIK3CD, PIK3CA).
* PIK3R2 group indirectly activates Hydrogen peroxide.
* PRDX1 inhibits Hydrogen peroxide.
* SERPINB6 group (SERPINB6, SERPINB9, SERPINB10, SERPINB13, SERPINB3) inhibits 109254958 [CTSG].

Genes:
* PIK3CB (109259912): phosphatidylinositol 4,5-bisphosphate 3-kinase catalytic subunit beta isoform [K00922; EC 2.7.1.153]
* PIK3CD (109274075): phosphatidylinositol 4,5-bisphosphate 3-kinase catalytic subunit delta isoform isoform X1 [K00922; EC 2.7.1.153]
* PIK3CA (109275159): phosphatidylinositol 4,5-bisphosphate 3-kinase catalytic subunit alpha isoform [K00922; EC 2.7.1.153]
* 109254958: cathepsin G-like [K01319; EC 3.4.21.20]
* ARG1 (109249932): arginase-1 [K01476; EC 3.5.3.1]
* ARG2 (109268279): arginase-2, mitochondrial isoform X1 [K01476; EC 3.5.3.1]
* CASP3 (109251018): caspase-3 isoform X1 [K02187; EC 3.4.22.56]
* NFKB1 (109247385): nuclear factor NF-kappa-B p105 subunit isoform X1 [K02580]
* PIK3R2 (109247606): phosphatidylinositol 3-kinase regulatory subunit beta [K02649]
* PIK3R3 (109266953): phosphatidylinositol 3-kinase regulatory subunit gamma [K02649]
* PIK3R1 (109275060): phosphatidylinositol 3-kinase regulatory subunit alpha isoform X1 [K02649]
* PRKCA (109277056): protein kinase C alpha type isoform X1 [K02677; EC 2.7.11.13]
* TNF (109260532): tumor necrosis factor [K03156]
* C8A (109266793): complement component C8 alpha chain [K03997]
* C8B (109266794): complement component C8 beta chain isoform X1 [K03998]
* C8G (109258782): complement component C8 gamma chain isoform X1 [K03999]
* C9 (109275834): complement component C9 [K04000]
* PRKACB (109246175): cAMP-dependent protein kinase catalytic subunit beta isoform X1 [K04345; EC 2.7.11.11]
* PRKACA (109253991): cAMP-dependent protein kinase catalytic subunit alpha isoform X1 [K04345; EC 2.7.11.11]
* IL1R1 (109254564): interleukin 1 receptor type I [K04386]
* IL1R2 (109254568): interleukin-1 receptor type 2 isoform X1 [K04387]
* CD14 (109252176): monocyte differentiation antigen CD14 [K04391]
* HSPB1 (109250571): heat shock protein beta-1 [K04455]
* IL1B (109264508): interleukin-1 beta [K04519]
* 109253465: guanine nucleotide-binding protein G(s) subunit alpha [K04632]
* 109253466: guanine nucleotide-binding protein G(s) subunit alpha [K04632]
* GNAL (109257624): guanine nucleotide-binding protein G(olf) subunit alpha isoform X1 [K04633]
* GNAQ (109275364): guanine nucleotide-binding protein G(q) subunit alpha isoform X1 [K04634]
* GNA11 (109255970): guanine nucleotide-binding protein subunit alpha-11 [K04635]
* GNA14 (109275366): guanine nucleotide-binding protein subunit alpha-14 [K04636]
* GNA15 (109255991): guanine nucleotide-binding protein subunit alpha-15 isoform X1 [K04637]
* IFNG (109270472): interferon gamma [K04687]
* RELA (109246747): transcription factor p65 isoform X1 [K04735]
* IL6 (109263814): interleukin-6 isoform X1 [K05405]
* IL12A (109262066): interleukin-12 subunit alpha isoform X1 [K05406]
* IL12B (109257574): interleukin-12 subunit beta isoform X1 [K05425]
* CSF2 (109250814): granulocyte-macrophage colony-stimulating factor [K05427]
* IL10 (109255562): interleukin-10 isoform X1 [K05443]
* 109277737: C-X-C motif chemokine 1/2/3 [K05505]
* LAMC1 (109253964): laminin subunit gamma-1 isoform X1 [K05635]
* LAMB1 (109268056): laminin subunit beta-1 [K05636]
* LAMA1 (109248611): laminin subunit alpha-1 isoform X1 [K05637]
* LAMA2 (109260619): laminin subunit alpha-2 [K05637]
* ACTN4 (109256593): alpha-actinin-4 isoform X1 [K05699]
* ACTN1 (109268265): alpha-actinin-1 isoform X1 [K05699]
* VCL (109264429): vinculin isoform X1 [K05700]
* FN1 (109265107): fibronectin isoform X1 [K05717]
* PTK2 (109273067): focal adhesion kinase 1 isoform X1 [K05725; EC 2.7.10.2]
* PLCB3 (109246661): 1-phosphatidylinositol 4,5-bisphosphate phosphodiesterase beta-3 isoform X1 [K05858; EC 3.1.4.11]
* PLCB2 (109263166): 1-phosphatidylinositol 4,5-bisphosphate phosphodiesterase beta-2 isoform X1 [K05858; EC 3.1.4.11]
* PLCB4 (109274721): 1-phosphatidylinositol 4,5-bisphosphate phosphodiesterase beta-4 isoform X1 [K05858; EC 3.1.4.11]
* PLCB1 (109274722): 1-phosphatidylinositol 4,5-bisphosphate phosphodiesterase beta-1 isoform X1 [K05858; EC 3.1.4.11]
* COL1A1 (109247299): collagen alpha-1(I) chain isoform X1 [K06236]
* COL1A2 (109263702): collagen alpha-2(I) chain isoform X1 [K06236]
* COL4A6 (109253654): collagen alpha-6(IV) chain isoform X1 [K06237]
* COL4A5 (109253658): collagen alpha-5(IV) chain isoform X1 [K06237]
* COL4A1 (109263959): collagen alpha-1(IV) chain [K06237]
* COL4A2 (109264069): collagen alpha-2(IV) chain isoform X1 [K06237]
* COL4A4 (109264961): collagen alpha-4(IV) chain isoform X1 [K06237]
* COL4A3 (109264962): collagen alpha-3(IV) chain isoform X1 [K06237]
* LAMA5 (109253358): laminin subunit alpha-5 [K06240]
* LAMA3 (109276486): laminin subunit alpha-3 isoform X1 [K06240]
* LAMA4 (109263563): LOW QUALITY PROTEIN: laminin subunit alpha-4 [K06241]
* LAMB2 (109247785): laminin subunit beta-2 [K06243]
* LAMB3 (109255133): laminin subunit beta-3 [K06244]
* LAMB4 (109268053): laminin subunit beta-4 [K06245]
* LAMC2 (109253935): laminin subunit gamma-2 [K06246]
* LAMC3 (109249948): laminin subunit gamma-3 [K06247]
* 109257283: T-cell surface glycoprotein CD1a-like isoform X1 [K06448]
* 109260380: antigen-presenting glycoprotein CD1d-like [K06448]
* ITGAM (109259037): integrin alpha-M isoform X1 [K06461]
* ITGB2 (109258109): integrin beta-2 [K06464]
* RAB5A (109258513): ras-related protein Rab-5A isoform X1 [K07887]
* RAB5B (109270310): ras-related protein Rab-5B [K07888]
* RAB5C (109258524): ras-related protein Rab-5C [K07889]
* RAB7A (109256040): ras-related protein Rab-7a [K07897; EC 3.6.5.2]
* RAB7B (109257543): ras-related protein Rab-7b isoform X1 [K07898]
* ADCY1 (109267948): adenylate cyclase type 1 [K08041; EC 4.6.1.1]
* CXCL8 (109277765): interleukin-8 [K10030]
* TLR2 (109262509): toll-like receptor 2 [K10159]
* TLR4 (109269905): toll-like receptor 4 isoform X1 [K10160]
* NOS2 (109251875): nitric oxide synthase, inducible isoform X1 [K13241; EC 1.14.13.39]
* PRDX1 (109266973): peroxiredoxin-1 [K13279; EC 1.11.1.24]
* 109257972: transforming growth factor beta-1-like isoform X1 [K13375]
* TGFB1 (109258015): transforming growth factor beta-1 isoform X1 [K13375]
* TGFB2 (109276581): transforming growth factor beta-2 isoform X1 [K13376]
* TGFB3 (109253865): transforming growth factor beta-3 isoform X1 [K13377]
* SERPINB6 (109249468): serpin B [K13963]
* SERPINB9 (109249473): serpin B [K13963]
* SERPINB10 (109275609): serpin B [K13963]
* SERPINB13 (109275616): serpin B [K13963]
* SERPINB3 (109275785): serpin B [K13963]
* PRKCB (109255537): protein kinase C beta type isoform X1 [K19662; EC 2.7.11.13]
* PRKCG (109259277): protein kinase C gamma type isoform X1 [K19663; EC 2.7.11.13]
* COL3A1 (109274385): collagen alpha-1(III) chain isoform X1 [K19720]
